L-histidine biosynthesis in Cellulomonas rhizosphaerae

Class: Amino-acid biosynthesis. Proteins placed by automatic annotation (unreviewed entries).

Sub-pathway: L-histidine from 5-phospho-alpha-D-ribose 1-diphosphate
Step 1 of 9: ATP phosphoribosyltransferase (EC 2.4.2.17). Genes: hisG (D1825_12235, A0A413RK44)
  1-(5-phospho-beta-D-ribosyl)-ATP + diphosphate = 5-phospho-alpha-D-ribose 1-diphosphate + ATP [RHEA:18473]
Step 2 of 9: phosphoribosyl-ATP diphosphatase (EC 3.6.1.31). Genes: hisE (D1825_12230, A0A413RK40)
  1-(5-phospho-beta-D-ribosyl)-ATP + H2O = 1-(5-phospho-beta-D-ribosyl)-5'-AMP + diphosphate + H(+) [RHEA:22828]
Step 3 of 9: phosphoribosyl-AMP cyclohydrolase (EC 3.5.4.19); phosphoribosyl-ATP diphosphatase (EC 3.6.1.31). Genes: hisI (D1825_15695, A0A413RI22)
  1-(5-phospho-beta-D-ribosyl)-5'-AMP + H2O = 1-(5-phospho-beta-D-ribosyl)-5-[(5-phospho-beta-D-ribosylamino)methylideneamino]imidazole-4-carboxamide [RHEA:20049]
  1-(5-phospho-beta-D-ribosyl)-ATP + H2O = 1-(5-phospho-beta-D-ribosyl)-5'-AMP + diphosphate + H(+) [RHEA:22828]
Step 4 of 9: 1-(5-phosphoribosyl)-5-[(5-phosphoribosylamino)methylideneamino]imidazole-4-carboxamide isomerase (EC 5.3.1.16). Genes: priA (D1825_08610, A0A413RLZ0)
  1-(5-phospho-beta-D-ribosyl)-5-[(5-phospho-beta-D-ribosylamino)methylideneamino]imidazole-4-carboxamide = 5-[(5-phospho-1-deoxy-D-ribulos-1-ylimino)methylamino]-1-(5-phospho-beta-D-ribosyl)imidazole-4-carboxamide [RHEA:15469]
Step 5 of 9: imidazole glycerol-phosphate synthase (EC 4.3.2.10). Genes: hisF (D1825_15715, A0A413RI14)
  5-[(5-phospho-1-deoxy-D-ribulos-1-ylimino)methylamino]-1-(5-phospho-beta-D-ribosyl)imidazole-4-carboxamide + L-glutamine = D-erythro-1-(imidazol-4-yl)glycerol 3-phosphate + 5-amino-1-(5-phospho-beta-D-ribosyl)imidazole-4-carboxamide + L-glutamate + H(+) [RHEA:24793]
Step 5 of 9: imidazole glycerol-phosphate synthase (EC 4.3.2.10); glutaminase (EC 3.5.1.2). Genes: hisH (D1825_08605, A0A413RM81)
  5-[(5-phospho-1-deoxy-D-ribulos-1-ylimino)methylamino]-1-(5-phospho-beta-D-ribosyl)imidazole-4-carboxamide + L-glutamine = D-erythro-1-(imidazol-4-yl)glycerol 3-phosphate + 5-amino-1-(5-phospho-beta-D-ribosyl)imidazole-4-carboxamide + L-glutamate + H(+) [RHEA:24793]
  L-glutamine + H2O = L-glutamate + NH4(+) [RHEA:15889]
Step 6 of 9: imidazoleglycerol-phosphate dehydratase (EC 4.2.1.19). Genes: hisB (D1825_08575, A0A413RM29)
  D-erythro-1-(imidazol-4-yl)glycerol 3-phosphate = 3-(imidazol-4-yl)-2-oxopropyl phosphate + H2O [RHEA:11040]
Step 7 of 9: histidinol-phosphate transaminase (EC 2.6.1.9). Genes: hisC (D1825_08570, A0A413RM76)
  L-histidinol phosphate + 2-oxoglutarate = 3-(imidazol-4-yl)-2-oxopropyl phosphate + L-glutamate [RHEA:23744]
Step 8 of 9: histidinol-phosphatase (EC 3.1.3.15). Genes: hisN (D1825_06760, A0A413RN63)
  L-histidinol phosphate + H2O = L-histidinol + phosphate [RHEA:14465]
Step 9 of 9: histidinol dehydrogenase (EC 1.1.1.23). Genes: hisD (D1825_08550, A0A413RLY3)
  L-histidinol + 2 NAD(+) + H2O = L-histidine + 2 NADH + 3 H(+) [RHEA:20641]
